MapMan bin: Photosynthesis > photophosphorylation > chlororespiration > NADH dehydrogenase-like (NDH) complex > subcomplex B > component PnsB4/NDF6
Species: Phyllostachys edulis
Database: MapMan bin assignment (PLAZA 5.0)
Identifier: 1.1.8.1.3.4
Parent bin: Photosynthesis > photophosphorylation > chlororespiration > NADH dehydrogenase-like (NDH) complex > subcomplex B

Genes assigned to this bin (1):
- PH02Gene01057
